L-serine biosynthesis I

Organism: Chlamydomonas reinhardtii
Source: ChlamyCyc 9.0 (computationally predicted pathway/genome database)

Reactions in order:
1. 3-phospho-D-glycerate + NAD+ <=> H+ + 3-phosphooxypyruvate + NADH (EC 1.1.1.95; PGLYCDEHYDROG-RXN)
   enzyme: D-3-phosphoglycerate dehydrogenase, encoded by Cre07.g344550, Cre07.g344400, Cre07.g344600; evidence: computational
2. L-glutamate + 3-phosphooxypyruvate <=> O-phospho-L-serine + 2-oxoglutarate (EC 2.6.1.52; PSERTRANSAM-RXN)
   enzyme: 3-phosphoserine aminotransferase, encoded by Cre07.g331550; evidence: computational
3. O-phospho-L-serine + H2O => L-serine + phosphate (EC 3.1.3.3; RXN0-5114)
   no enzyme is linked to this step in the database

Genes (4): Cre07.g344550, Cre07.g344400, Cre07.g344600, Cre07.g331550

Identifier: SERSYN-PWY
Pathway class: L-serine Biosynthesis
Linked pathways: 3-phospho-D-glycerate -> glycolysis I (from glucose 6-phosphate)
Evidence: computational

Summary:
Supporting evidence for this pathway in Chlamydomonas reinhardtii: This pathway is on the list of Common Viridiplantae Pathways (CVP) generated for the COMET project, which includes pathways that are thought to be present in all or most Viridiplantae species including algae. All UPP pathways are automatically imported into databases regardless of Pathologic predictions.

Summary from MetaCyc:

About This Pathway

L-serine biosynthesis is a major metabolic pathway in many organisms. Its end product, L-serine, is not only used in protein synthesis, but also as a precursor for the biosynthesis of glycine, cysteine, tryptophan, and phospholipids. In addition, it directly or indirectly serves as a source of one-carbon units for the biosynthesis of various compounds.

In the pathway described here, which operates in bacteria, yeast, some protists, plant plastids and animals, serine is derived from 3-phospho-D-glycerate, an intermediate of glycolysis.

Regulation of the pathway is mainly accomplished by feedback inhibition of the enzyme that catalyzes the first committed step, EC 1.1.1.95. The second enzyme in the pathway, EC 2.6.1.52, requires pyridoxal 5'-phosphate (PLP) as a cofactor and is also required for the biosynthesis of PLP itself. Thus the cell must ensure that the supply of PLP is adequate. Little biochemical work has been done on the final enzyme of the pathway, EC 3.1.3.3.

Serine Biosynthesis in Plants

L-serine biosynthesis in plants proceeds by three pathways. The pathway described here, which is called the phosphorylated pathway, operates in plastids. The phosphorylated pathway is thought to contribute to serine biosynthesis mostly in the dark or in non-photosynthetic tissues. Since the genes of the phosphorylated pathway are upregulated by high salinity, flood and cold, it is thought that the phosphorylated pathway is also important in supplying serine under environmental stresses.

A second pathway, which has not been studied much, operates in the cytosol and is described in L-serine biosynthesis II.

However, the best studied and arguably the most important serine biosynthesis pathway in plants, which is called the glycolate pathway, is part of the photorespiration pathway. In that pathway L-serine is formed |from glycolate via glycine. The glycolate pathway dominates in the photosynthetic tissues. Most of the serine produced in the phosphorylated pathway is fed into with the photorespiration pathway as input for EC 2.6.1.45, and its carbon is directed to the Calvin cycle via hydroxypyruvate and (R)-glycerate.
